A KEGG organism pathway
Organism: Pseudomonas moorei (Prokaryotes > Bacteria > other Gammaproteobacteria > Pseudomonas)
The steps and any description are KEGG's general ones. This genome's genes are matched to them by orthology.

Interactions and regulation (reference wiring, genes placed by orthology):
  Key: -> activation, -| inhibition, => induced expression, =| repressed expression, --- binding, -+- dissociation, ..> indirect effect, -/- lost interaction, ... state change.
  oprD_1/oprD_2/PMm318_A43870 [oprD] -> beta-Lactam antibiotics
  beta-Lactam antibiotics -> PMm318_A23900 [ampG] (indirect effect)
  PMm318_A23900 [ampG] -> nagZ (indirect effect)
  ampC -| beta-Lactam antibiotics

Genes:
  oprD_1 (PMm318_A00260): (GenBank) outer membrane porin OprD [K18093; EC 3.4.21.-]
  oprD_2 (PMm318_A18770): (GenBank) outer membrane porin OprD [K18093; EC 3.4.21.-]
  PMm318_A43870: OprD family porin [K18093; EC 3.4.21.-]
  PMm318_A23900: AmpG family muropeptide MFS transporter [K08218]
  nagZ (PMm318_A30070): (GenBank) beta-N-acetylhexosaminidase [K01207; EC 3.2.1.52]
  ampC (PMm318_A53170): (GenBank) class [K01467; EC 3.5.2.6]

Name of this pathway: beta-Lactam resistance - Pseudomonas moorei
KEGG pathway pmor01501
Class: Human Diseases > Drug resistance: antimicrobial

The beta-lactam antibiotics are the most widely used group of antibiotics, which exert their effect by interfering with the structural crosslinking of peptidoglycans in bacterial cell walls. Over the past decades, a rapid increase in the number of beta-lactam-resistant clinical isolates is observed. Bacterial resistance to beta-lactam antibiotics can be achieved by any of the following strategies: producing inactivating enzymes called beta-lactamases, altering the beta-lactam targets of penicillin-binding proteins (PBPs), reducing transport of beta-lactams into the periplasmic space via changes in porins, and using the mechanisms for exclusion of beta-lactams by way of efflux pumps. Resistance may result from intrinsic properties of organisms, through gene mutations, and through plasmid- and transposon-specified genes.
